EMBL GEMs Roseibaca calidilacus HL 91: Vitamins and Cofactor Biosynthesis
Organism: Roseibaca calidilacus HL 91
6 reactions and 4 genes.
The model file names no subsystems; reactions are grouped by the subsystem or pathway that their identifiers have in BiGG, VMH, KEGG or MetaCyc, so a group may be only a fragment of its pathway.

reaction | equation | compartment | EC | gene rule | PMID
ACPS: Acyl Carrier Protein Synthase | CoA + H2O => 2 H+ + Pantetheine 4'-phosphate + Adenosine 3',5'-bisphosphate | cytosol | 3.6.1.- | WP_082700048.1 | -
CPPPGOAN2: Oxygen Independent coproporphyrinogen-III oxidase | 2 S-Adenosyl-L-methionine + Coproporphyrinogen III + 2 NADPH + 2 Ferredoxin (oxidized form 4:2) => 2 CO2 + 2 5'-Deoxyadenosine + 2 H+ + 2 L-Methionine + 2 NADP+ + Protoporphyrinogen IX + 2 Ferredoxin (reduced form 4:2) | cytosol | - | WP_072247788.1 | -
HMPK2: Hydroxymethylpyrimidine kinase (CTP) | 4-Amino-5-hydroxymethyl-2-methylpyrimidine + CTP => 4-Amino-2-methyl-5-phosphomethylpyrimidine + CDP + H+ | cytosol | - | WP_072244207.1 | -
HMPK3: Hydroxymethylpyrimidine kinase (UTP) | 4-Amino-5-hydroxymethyl-2-methylpyrimidine + UTP => 4-Amino-2-methyl-5-phosphomethylpyrimidine + H+ + UDP | cytosol | - | WP_072244207.1 | -
HMPK4: Hydroxymethylpyrimidine kinase (GTP) | 4-Amino-5-hydroxymethyl-2-methylpyrimidine + GTP => 4-Amino-2-methyl-5-phosphomethylpyrimidine + GDP + H+ | cytosol | - | WP_072244207.1 | -
PPNCL: Phosphopantothenate-cysteine ligase | D-4'-Phosphopantothenate + CTP + L-Cysteine => N-((R)-4-Phosphopantothenoyl)-L-cysteine + CDP + H+ + Phosphate | cytosol | 6.3.2.5 | WP_082700110.1 | -